Organism: Marivivens LCG002, genome GCF_030264275.1 (Alphaproteobacteria); 4 of 7 orthologous groups of one pathway present.

- Dcd, dCTP deaminase (COG0717; EC 3.5.4.13): QQG91_RS05340 (WP_285771936.1, 357 aa)
- Dut, dUTP pyrophosphatase (dUTPase) (COG0756; EC 3.6.1.23): QQG91_RS04345 (WP_285771756.1, 155 aa)
- ThyA, Thymidylate synthase (COG0207; EC 2.1.1.45): QQG91_RS09745 (WP_285770036.1, 277 aa)
- Tmk, Thymidylate kinase (COG0125; EC 2.7.4.9): QQG91_RS09245 (WP_285769939.1, 213 aa)
Not found in this genome: NrdD (COG1328), Dut2 (COG4508), ThyX (COG1351)

Pathway or system: Thymidylate biosynthesis.
